Organism: Pseudomonas eucalypticola. Proteins placed by automatic annotation (unreviewed entries).

Member: pyrroloquinoline-quinone synthase (EC 1.3.3.11). Genes: pqqC (HWQ56_26390, A0A7D5DB46)
  6-(2-amino-2-carboxyethyl)-7,8-dioxo-1,2,3,4,7,8-hexahydroquinoline-2,4-dicarboxylate + 3 O2 = pyrroloquinoline quinone + 2 H2O2 + 2 H2O + H(+) [RHEA:10692]
Member: PqqA peptide cyclase (EC 1.21.98.4). Genes: pqqE (HWQ56_26400, A0A7D5D9N8)
  [PQQ precursor protein] + S-adenosyl-L-methionine = E-Y cross-linked-[PQQ precursor protein] + 5'-deoxyadenosine + L-methionine + H(+) [RHEA:56836]
Other members. Genes: pqqD (HWQ56_26395, A0A7D5DAC6), pqqA (HWQ56_26380, A0A7D5DE80), pqqF (HWQ56_26375, A0A7D5HGL0), pqqB (HWQ56_26385, A0A7D5I0Q6)

Pathway: pyrroloquinoline quinone biosynthesis (cofactor biosynthesis) in Pseudomonas eucalypticola.
